Ubiquinone biosynthesis in Shimwellia blattae DSM 4481 = NBRC 105725

Class: Cofactor biosynthesis. Proteins placed by automatic annotation (unreviewed entries).

Member: chorismate lyase (EC 4.1.3.40). Genes: ubiC (EBL_c36740, I2BDX1)
  chorismate = 4-hydroxybenzoate + pyruvate [RHEA:16505]
Member: 4-hydroxybenzoate polyprenyltransferase (EC 2.5.1.39). Genes: ubiA (EBL_c36730, I2BDX0)
  all-trans-octaprenyl diphosphate + 4-hydroxybenzoate = 4-hydroxy-3-(all-trans-octaprenyl)benzoate + diphosphate [RHEA:27782]
Member: 2-methoxy-6-polyprenyl-1,4-benzoquinol methylase (EC 2.1.1.201); demethylmenaquinone methyltransferase (EC 2.1.1.163). Genes: ubiE (EBL_c37570, I2BE42)
  a 2-methoxy-6-(all-trans-polyprenyl)benzene-1,4-diol + S-adenosyl-L-methionine = a 5-methoxy-2-methyl-3-(all-trans-polyprenyl)benzene-1,4-diol + S-adenosyl-L-homocysteine + H(+) [RHEA:28286]
  a 2-demethylmenaquinol + S-adenosyl-L-methionine = a menaquinol + S-adenosyl-L-homocysteine + H(+) [RHEA:42640]
Member: 4-hydroxy-3-polyprenylbenzoate decarboxylase (EC 4.1.1.98). Genes: ubiD (EBL_c37490, I2BE34)
  a 4-hydroxy-3-(all-trans-polyprenyl)benzoate + H(+) = a 2-(all-trans-polyprenyl)phenol + CO2 [RHEA:41680]
Member: 3-demethylubiquinol 3-O-methyltransferase (EC 2.1.1.64); 2-polyprenyl-6-hydroxyphenol methylase (EC 2.1.1.222). Genes: ubiG (EBL_c13050, I2B7A4)
  a 3-demethylubiquinol + S-adenosyl-L-methionine = a ubiquinol + S-adenosyl-L-homocysteine + H(+) [RHEA:44380]
  a 3-(all-trans-polyprenyl)benzene-1,2-diol + S-adenosyl-L-methionine = a 2-methoxy-6-(all-trans-polyprenyl)phenol + S-adenosyl-L-homocysteine + H(+) [RHEA:31411]
Other members. Genes: yhbV (EBL_c04300, I2B4V2), yhbU (EBL_c04310, I2B4V3), yhbT (EBL_c04320, I2B4V4), ubiK (EBL_c05460, I2B567), ubiH (EBL_c06690, I2B5I9), visC (EBL_c06700, I2B5J0), ubiF (EBL_c27110, I2BB78), ubiB (EBL_c37550, I2BE40), ubiJ (EBL_c37560, I2BE41)
